Galactose metabolism in Mucuna pruriens

Class: Carbohydrate metabolism. Proteins placed by automatic annotation (unreviewed entries).

Member: UDP-glucose 4-epimerase (EC 5.1.3.2). Genes: CR513_61066 (A0A371E470), UGE1 (CR513_58075, A0A371EBT7), CR513_55401 (A0A371EIQ8), CR513_48969 (A0A371F0C5)
  UDP-alpha-D-glucose = UDP-alpha-D-galactose [RHEA:22168]
